# Amino acid metabolism > glutamate group amino acid biosynthesis > glutamate-derived amino acids > proline > main pathway

Organism: Manihot esculenta
Source: MapMan bin assignment (MapMan store resource 540)

Amino acid metabolism > glutamate group amino acid biosynthesis > glutamate-derived amino acids > proline > main pathway > pyrroline-5-carboxylate synthetase (2):
LOC110619320, LOC110625066

Amino acid metabolism > glutamate group amino acid biosynthesis > glutamate-derived amino acids > proline > main pathway > pyrroline-5-carboxylate reductase (2):
manes.09g008000, manes.09g008100

Identifier: 4.1.1.4.1
Parent bin: Amino acid metabolism > glutamate group amino acid biosynthesis > glutamate-derived amino acids > proline
Child terms with annotated genes: Amino acid metabolism > glutamate group amino acid biosynthesis > glutamate-derived amino acids > proline > main pathway > pyrroline-5-carboxylate synthetase (2); Amino acid metabolism > glutamate group amino acid biosynthesis > glutamate-derived amino acids > proline > main pathway > pyrroline-5-carboxylate reductase (2)
